A KEGG organism pathway
Organism: Methyloceanibacter caenitepidi (Prokaryotes > Bacteria > Alphaproteobacteria > Methyloceanibacter)
Derived from the reference map by orthology, which does not show that the pathway is active here.
Only part of this genome's gene assignments is listed here.

## Genes
* GL4_1587: DNA ligase (NAD+) [K01972; EC 6.5.1.2]
* GL4_0592: DNA polymerase I [K02335; EC 2.7.7.7]
* GL4_1592: ATP-dependent DNA helicase UvrD/PcrA/SRS2 [K03657; EC 5.6.2.4]
* GL4_1870: excinuclease ABC subunit A [K03701]
* GL4_2631: excinuclease ABC subunit B [K03702]
* GL4_2679: excinuclease ABC subunit C [K03703]
* GL4_1919: transcription-repair coupling factor (superfamily II helicase) [K03723; EC 5.6.2.4]

The pathway described above: Nucleotide excision repair - Methyloceanibacter caenitepidi
KEGG pathway mcg03420
Class: Genetic Information Processing > Replication and repair
